Thiamine diphosphate biosynthesis in Candidatus Endolissoclinum faulkneri L5

Class: Cofactor biosynthesis. Proteins placed by automatic annotation (unreviewed entries).

Sub-pathway: 4-methyl-5-(2-phosphoethyl)-thiazole from 5-(2-hydroxyethyl)-4-methylthiazole
Step 1 of 1: hydroxyethylthiazole kinase (EC 2.7.1.50). Genes: thiM (P856_571, V9TVQ6)
  5-(2-hydroxyethyl)-4-methylthiazole + ATP = 4-methyl-5-(2-phosphooxyethyl)-thiazole + ADP + H(+) [RHEA:24212]

Sub-pathway: thiamine phosphate from 4-amino-2-methyl-5-diphosphomethylpyrimidine and 4-methyl-5-(2-phosphoethyl)-thiazole
Step 1 of 1: thiamine phosphate synthase (EC 2.5.1.3). Genes: thiE (P856_768, V9TSR9)
  2-(2-carboxy-4-methylthiazol-5-yl)ethyl phosphate + 4-amino-2-methyl-5-(diphosphooxymethyl)pyrimidine + 2 H(+) = thiamine phosphate + CO2 + diphosphate [RHEA:47848]
  4-methyl-5-(2-phosphooxyethyl)-thiazole + 4-amino-2-methyl-5-(diphosphooxymethyl)pyrimidine + H(+) = thiamine phosphate + diphosphate [RHEA:22328]
  2-[(2R,5Z)-2-carboxy-4-methylthiazol-5(2H)-ylidene]ethyl phosphate + 4-amino-2-methyl-5-(diphosphooxymethyl)pyrimidine + 2 H(+) = thiamine phosphate + CO2 + diphosphate [RHEA:47844]

Sub-pathway: thiamine diphosphate from thiamine phosphate
Step 1 of 1: thiamine-phosphate kinase (EC 2.7.4.16). Genes: thiL (P856_485, V9TVJ5)
  thiamine phosphate + ATP = thiamine diphosphate + ADP [RHEA:15913]

Not placed at a step:
Other members. Genes: thiD (P856_293, V9TW17)
